# Pyruvate metabolism - Anabaenopsis elenkinii
KEGG pathway aee00620
Organism: Anabaenopsis elenkinii (Prokaryotes > Bacteria > Cyanobacteriota > Anabaenopsis)
Projected from a reference pathway through KEGG orthologs, so not all of it need apply to this organism.
Class: Metabolism > Carbohydrate metabolism

[Pyruvate oxidation, pyruvate => acetyl-CoA (module M00307, complete in this genome)]
(1) Pyruvate + Thiamin diphosphate => 2-(alpha-Hydroxyethyl)thiamine diphosphate. Pyruvate + Thiamin diphosphate <=> 2-(alpha-Hydroxyethyl)thiamine diphosphate + CO2 (R00014, EC 1.2.4.1). Catalysed by pyruvate dehydrogenase E1 component subunit alpha: pdhA (IM676_11150); pyruvate dehydrogenase E1 component subunit beta: IM676_16010.
(2) 2-(alpha-Hydroxyethyl)thiamine diphosphate + Enzyme N6-(lipoyl)lysine <=> [Dihydrolipoyllysine-residue acetyltransferase] S-acetyldihydrolipoyllysine + Thiamin diphosphate (R03270, EC 1.2.4.1). Catalysed by pyruvate dehydrogenase E1 component subunit alpha: pdhA; pyruvate dehydrogenase E1 component subunit beta: IM676_16010.
(3) [Dihydrolipoyllysine-residue acetyltransferase] S-acetyldihydrolipoyllysine <=> Acetyl-CoA + Enzyme N6-(dihydrolipoyl)lysine. Acetyl-CoA + Enzyme N6-(dihydrolipoyl)lysine <=> CoA + [Dihydrolipoyllysine-residue acetyltransferase] S-acetyldihydrolipoyllysine (R02569, EC 2.3.1.12). Catalysed by pyruvate dehydrogenase E2 component (dihydrolipoyllysine-residue acetyltransferase): IM676_04945.
Alternative to steps 1-3: Pyruvate => Acetyl-CoA. Pyruvate + CoA + NAD+ <=> Acetyl-CoA + CO2 + NADH + H+ (R00209, EC 1.2.1.104). Catalysed by pyruvate dehydrogenase E1 component subunit alpha: pdhA; pyruvate dehydrogenase E1 component subunit beta: IM676_16010; dihydrolipoyl dehydrogenase: lpdA (IM676_16375); pyruvate dehydrogenase E2 component (dihydrolipoyllysine-residue acetyltransferase): IM676_04945. Alternatively: 2 Reduced ferredoxin + Acetyl-CoA + CO2 + 2 H+ <=> 2 Oxidized ferredoxin + Pyruvate + CoA (R01196, EC 1.2.7.1). Catalysed by pyruvate-ferredoxin/flavodoxin oxidoreductase: nifJ (IM676_05240), nifJ (IM676_16610). Alternatively: Pyruvate + CoA + Oxidized flavodoxin <=> Acetyl-CoA + CO2 + Reduced flavodoxin (R10866, EC 1.2.8.1). Catalysed by pyruvate-ferredoxin/flavodoxin oxidoreductase: nifJ.
(4) Enzyme N6-(dihydrolipoyl)lysine <=> Enzyme N6-(lipoyl)lysine. Enzyme N6-(dihydrolipoyl)lysine + NAD+ <=> Enzyme N6-(lipoyl)lysine + NADH + H+ (R07618, EC 1.8.1.4). Catalysed by dihydrolipoyl dehydrogenase: lpdA.

[Further reactions]
Phosphoenolpyruvate => Oxaloacetate. Orthophosphate + Oxaloacetate <=> H2O + Phosphoenolpyruvate + CO2 (R00345, EC 4.1.1.31). Catalysed by phosphoenolpyruvate carboxylase: ppc (IM676_15040).
Acetyl phosphate <=> Acetate. ATP + Acetate <=> ADP + Acetyl phosphate (R00315, EC 2.7.2.1). Catalysed by acetate kinase: IM676_10805.
Pyruvate <=> Phosphoenolpyruvate. ATP + Pyruvate + H2O <=> AMP + Phosphoenolpyruvate + Orthophosphate (R00199, EC 2.7.9.2). Catalysed by pyruvate, water dikinase: IM676_00125, ppsA (IM676_04215), IM676_08965.
Phosphoenolpyruvate => Pyruvate. ATP + Pyruvate <=> ADP + Phosphoenolpyruvate (R00200, EC 2.7.1.40). Catalysed by pyruvate kinase: pyk (IM676_01300), IM676_17205.
Acetyl phosphate => Acetate. Acetyl phosphate + H2O <=> Acetate + Orthophosphate (R00317, EC 3.6.1.7). Catalysed by acylphosphatase: IM676_01750.
Acetate <=> Acetyl adenylate. ATP + Acetate <=> Diphosphate + Acetyl adenylate (R00316, EC 6.2.1.1). Catalysed by acetyl-CoA synthetase: acs (IM676_02120).
Acetyl adenylate <=> Acetyl-CoA. Acetyl adenylate + CoA <=> AMP + Acetyl-CoA (R00236, EC 6.2.1.1). Catalysed by acetyl-CoA synthetase: acs.
Acetyl-CoA => (R)-2-Hydroxybutane-1,2,4-tricarboxylate. Acetyl-CoA + H2O + 2-Oxoglutarate <=> (R)-2-Hydroxybutane-1,2,4-tricarboxylate + CoA (R00271, EC 2.3.3.14). Catalysed by homocitrate synthase NifV: nifV (IM676_16795), nifV (IM676_16935).
(S)-Malate <=> Pyruvate. (S)-Malate + NAD+ <=> Pyruvate + CO2 + NADH + H+ (R00214, EC 1.1.1.38). Catalysed by malate dehydrogenase (oxaloacetate-decarboxylating): IM676_00645.
Acetyl-CoA => Malonyl-CoA. ATP + Acetyl-CoA + HCO3- <=> ADP + Orthophosphate + Malonyl-CoA (R00742, EC 6.4.1.2). Catalysed by acetyl-CoA carboxylase, biotin carboxylase subunit: accC (IM676_13075); acetyl-CoA carboxylase carboxyl transferase subunit alpha: IM676_14765; acetyl-CoA carboxylase carboxyl transferase subunit beta: IM676_09570; acetyl-CoA carboxylase biotin carboxyl carrier protein: accB (IM676_15375).
Acetyl-CoA => alpha-Isopropylmalate. alpha-Isopropylmalate + CoA <=> Acetyl-CoA + 3-Methyl-2-oxobutanoic acid + H2O (R01213, EC 2.3.3.13). Catalysed by 2-isopropylmalate synthase: IM676_09710, cimA (IM676_18510).
Phosphoenolpyruvate => Pyruvate. Nucleoside triphosphate + Pyruvate <=> NDP + Phosphoenolpyruvate (R02320, EC 2.7.1.40). Catalysed by pyruvate kinase: pyk, IM676_17205.
Acetaldehyde <=> Acetate. Acetaldehyde + NAD+ + H2O <=> Acetate + NADH + H+ (R00710, EC 1.2.1.3). Catalysed by aldehyde dehydrogenase (NAD+): IM676_08775, IM676_10150.
Ethanol <=> Acetaldehyde. Ethanol + NAD+ <=> Acetaldehyde + NADH + H+ (R00754, EC 1.1.1.1). Catalysed by alcohol dehydrogenase, propanol-preferring: IM676_01755.
(R)-S-Lactoylglutathione => (R)-Lactate. (R)-S-Lactoylglutathione + H2O <=> Glutathione + (R)-Lactate (R01736, EC 3.1.2.6). Catalysed by hydroxyacylglutathione hydrolase: gloB (IM676_01220).
(R)-S-Lactoylglutathione <=> Methylglyoxal. (R)-S-Lactoylglutathione <=> Glutathione + Methylglyoxal (R02530, EC 4.4.1.5). Catalysed by lactoylglutathione lyase: gloA (IM676_04855).

[Compounds on the reference map, across all species]
Pyruvate; Acetyl-CoA; Acetate; Oxaloacetate; Succinate; Formate; Thiamin diphosphate; Phosphoenolpyruvate; Malonyl-CoA; Acetaldehyde; Fumarate; (S)-Malate; (S)-Lactate; Acetyl phosphate; (R)-Lactate; Acetoacetyl-CoA; (S)-Lactaldehyde; Ethanol; Methylglyoxal; (R)-Lactaldehyde; (R)-2-Hydroxybutane-1,2,4-tricarboxylate; (R)-2-Ethylmalate; alpha-Isopropylmalate; Acetylenedicarboxylate; (R)-S-Lactoylglutathione; 2-Hydroxyethylenedicarboxylate; 2-(alpha-Hydroxyethyl)thiamine diphosphate; Acetyl adenylate; 2-Propylmalate; Enzyme N6-(lipoyl)lysine; Enzyme N6-(dihydrolipoyl)lysine; [Dihydrolipoyllysine-residue acetyltransferase] S-acetyldihydrolipoyllysine

[Modules complete in this genome]
Pyruvate oxidation, pyruvate => acetyl-CoA (M00307)

[Related pathways]
Glycolysis / Gluconeogenesis; Citrate cycle (TCA cycle); Fatty acid biosynthesis; Alanine, aspartate and glutamate metabolism; Glycine, serine and threonine metabolism; Valine, leucine and isoleucine biosynthesis; Lysine biosynthesis; Glyoxylate and dicarboxylate metabolism; Propanoate metabolism; Butanoate metabolism; Nicotinate and nicotinamide metabolism
